Fatty acid activation in Owenweeksia hongkongensis DSM 17368
Subsystem of EMBL GEMs Owenweeksia hongkongensis DSM 17368, a genome-scale metabolic model of Owenweeksia hongkongensis DSM 17368. It holds 3 reactions and 1 gene.
The model file names no subsystems; reactions are grouped by the subsystem or pathway that their identifiers have in BiGG, VMH, KEGG or MetaCyc, so a group may be only a fragment of its pathway.

1. Fatty acid  CoA ligase  hexadecanoate, EC 6.2.1.3
   ATP + CoA + Hexadecanoate (n-C16:0) => AMP + Palmitoyl-CoA (n-C16:0CoA) + Diphosphate  (cytosol)
   Genes: WP_014200608.1

2. Fatty acid  CoA ligase  hexadecenoate
   ATP + CoA + Hexadecenoate (n-C16:1) => AMP + Hexadecenoyl-CoA (n-C16:1CoA) + Diphosphate  (cytosol)
   Genes: WP_014200608.1

3. Fatty acid  CoA ligase  octadecenoate
   ATP + CoA + Octadecenoate (n-C18:1) => AMP + Octadecenoyl-CoA (n-C18:1CoA) + Diphosphate  (cytosol)
   Genes: WP_014200608.1